# mitochondrial electron transport / ATP synthesis > NADH-DH (type I) > localisation not clear;mitochondrial electron transport / ATP synthesis > NADH-DH (type I)

Organism: Chlamydomonas reinhardtii
Source: MapMan bin assignment (MapMan 3, JGI v5.5)

mitochondrial electron transport / ATP synthesis > NADH-DH (type I) > localisation not clear;mitochondrial electron transport / ATP synthesis > NADH-DH (type I) > complex I (18):
- CHLRE_12g492300v5 (uncharacterized protein)
- CHLRE_08g378900v5 (uncharacterized protein)
- CHLRE_11g467767v5 (uncharacterized protein)
- CHLRE_09g405850v5 (uncharacterized protein)
- CHLRE_02g100200v5 (uncharacterized protein)
- CHLRE_06g278188v5 (uncharacterized protein)
- CHLRE_07g327400v5 (uncharacterized protein)
- CHLRE_03g146247v5 (uncharacterized protein)
- CHLRE_12g511200v5 (uncharacterized protein)
- CHLRE_12g535950v5 (uncharacterized protein)
- CHLRE_16g681700v5 (uncharacterized protein)
- CHLRE_08g378050v5 (uncharacterized protein)
- CHLRE_10g450400v5 (uncharacterized protein)
- CHLRE_06g267200v5 (uncharacterized protein)
- CHLRE_12g496750v5 (uncharacterized protein)
- CHLRE_16g679500v5 (uncharacterized protein)
- CHLRE_10g422600v5 (uncharacterized protein)
- CHLRE_03g178250v5 (uncharacterized protein)

Parent bin: mitochondrial electron transport / ATP synthesis > NADH-DH (type I) > localisation not clear;mitochondrial electron transport / ATP synthesis
Child terms with annotated genes: mitochondrial electron transport / ATP synthesis > NADH-DH (type I) > localisation not clear;mitochondrial electron transport / ATP synthesis > NADH-DH (type I) > complex I (18)
